Organism: Ovis aries. Proteins placed by automatic annotation (unreviewed entries).

Sub-pathway: pyridoxal 5'-phosphate from pyridoxal
Step 1 of 1: pyridoxal kinase (EC 2.7.1.35). Genes: Q9TTP5
  pyridoxal + ATP = pyridoxal 5'-phosphate + ADP + H(+) [RHEA:10224]
  pyridoxamine + ATP = pyridoxamine 5'-phosphate + ADP + H(+) [RHEA:25104]
  pyridoxine + ATP = pyridoxine 5'-phosphate + ADP + H(+) [RHEA:25108]

Pathway: pyridoxal 5'-phosphate salvage (cofactor metabolism) in Ovis aries.
